# ABF3 targets

Organism: Arabidopsis thaliana
Source: PlantRegMap
Method: promoter motif matches that lie in conserved elements or pass the FunTFBS conservation filter

Targets with a motif in a conserved element (434):
SAMTL, AT1G77090, AMSH2, AT1G77800, AT1G27461, AT1G30640, AT3G15640, AT5G10740, CCA1, GolS1, AT1G15590, PGM3, CIPK15, CRY3, AT3G53668, ABCC14, AT2G47780, BARD1, BEH2, AT2G23790, PHR1, PSAT1, UPL4, AT2G46787, LSF1,
HSD6, AT1G76440, ASN1, AFP2, AT3G17530, AAPT1, AT5G61820, DIP2, IMPA-9, AT2G46640, ROC5, AT3G15780, AT5G01320, TUA2, AT5G64710, AT1G48840, AT2G42920, AT2G45910, PEI1, AT3G57880, AT1G15740, ZAT6, DJ1F, AT3G60690, AT2G18240,
TTG2, PAO3, AT5G42440, COL5, AT5G59960, SNF7.1, AT3G59780, AT1G20180, LHCA4, AT3G07250, AT3G22970, AT3G50380, TH1, NHX2, AT1G27670, CRR21, AT1G74840, PP2-A13, KNAT4, RD20, AT1G65690, AT4G01280, UMAMIT22, AT3G43110, TIFY7,
WRKY12, MIR168a, PSAE-2, TPR15, AT5G49152, SIP3, NAC3, AT4G21060, AT5G42740, AT3G48510, AT4G25672, AT4G18520, MYB12, CSY3, RKP, AT1G75770, AT5G54970, MIR168b, TET4, AT5G11620, SKP2A, AT3G12010, AT1G75060, AT3G62528, NUDX19,
PID, VSR1, AT1G23750, PDC2, AT3G17520, AT1G01240, IAA30, AT4G29103, MYB77, SP1L4, AT1G04560, PSB27, AT3G12012, PRR7, AT2G38660, AT5G15570, GolS2, AtS40-3, AT3G15357, AT4G36700, AT1G77680, cPT1, AT1G69450, AT2G21130, AT3G56370,
AT4G12130, AT1G31410, AT1G28395, CNGC15, PRR9, POR C, AT5G16210, NTMC2T6.2, AT2G37240, ASG4, AT2G01275, PDIL1-3, AT1G19140, Hrd1B, AT4G15140, UBC18, SPD1, PIRL9, AT5G61830, AT1G34630, AT5G57310, SEP1, AT1G30630, AT1G48100, AT2G44970,
GH9B1, AT3G11415, TOM5, RNEE/G, AT4G14900, BMY3, AT1G69470, KUP5, FEI1, LPPgamma, AT2G17350, AT2G38610, AT1G02816, AT2G39260, AT3G57540, AT4G36960, AT1G64618, AT5G44310, ERD9, AT2G35680, AT3G62530, UP6, AT3G06760, AT1G48830, PUB26,
ARP8, ADK, SAUR36, AT4G34480, BUB3.1, RD26, AT1G69460, SDF2, AT3G12970, PEX22, AT2G24420, PDS1, AT5G66800, AT5G14370, AT1G77480, AT1G67856, HVA22B, FER4, CSLG1, WIP1, AT3G53670, TET3, AT1G16740, TIR1, G2484-1,
MIR167c, TUA6, AT4G21020, AT2G40860, AT2G03290, AT2G39270, SAC9, AT5G10745, AT3G04470, AT1G33350, VHA-E3, NG1, MAP65-2, AT4G16380, AT3G03341, AT1G27990, FBW2, AT3G48810, CAMBP25, RPL23AA, AT2G21780, SCL8, GLYI7, JAZ1, AT1G03687,
AT3G58450, ABI5, NAC019, AT5G57785, IAA5, CYP97B3, AT2G32415, SSP4, AT5G26680, ERD10, IPT5, AT2G31130, AT4G03200, AT3G57680, ATAF1, SKIP1, AT5G53570, CH1, AT1G05340, AT5G48610, ARPC3, AT1G02700, AT5G29560, AT2G37480, AT4G33980,
WRKY7, EDA12, AT3G46450, AT1G19490, AT1G22600, AT1G69480, GSTU9, ITPK1, GATA1, STZ, AT5G43830, AT2G20250, AT5G04885, AT1G07985, RLP29, AT4G17560, CHR4, AT1G19860, MYB19, MYB83, AT1G54860, AT1G72820, AT5G06980, BZIP60, AT3G22968,
AT4G02360, AT5G53710, AT5G47180, DAN1, LEA4-5, SKIP2, GBF2, AT1G50000, AT5G58930, ATOEP16-2, ICK1, AT2G03040, AT1G67590, FBH3, TMAC2, PUB24, PUB29, AT2G37478, AT4G19550, M10, AT3G03350, NAD-ME2, AT5G48655, AT1G54870, MIPS1,
NUDX14, YSL6, ACT12, EXO70H3, AT1G48953, AT5G54300, CYSA, AT3G58060, FC2, PP2CG1, AT1G73480, AT1G02660, AOR, CLPB3, AT3G53370, SEC, RTFL6, AT4G16155, AT5G04000, NFU1, AOX1A, CRT1b, AT3G48800, PSY1, AT3G10250,
AT3G26000, MIR156b, AT5G50335, EXO70H4, TOZ, ASG1, AT1G56165, TAPX, AT5G22580, AT3G55780, AT3G20620, AT4G25670, VPS35A, AT2G40120, AT1G49610, AFP3, GBF1, AT3G51750, CYCP2;1, AT1G26690, GRF3, AT4G11985, AGL94, AT1G78995, PFA-DSP3,
CIPK18, PSB29, TIFY10B, SUC2, MTM1, AT3G54804, UBQ10, AT4G18530, FEI2, AT5G10070, AT1G33360, HHP2, AT5G08050, AT4G26770, SIAR1, AT3G27025, AT5G55670, AT3G15534, AT1G12570, PI4K GAMMA 4, IAA20, PHS2, GBF3, GEX2, bZIP5,
AT1G21790, HB17, NF-YC2, NOXY2, PYL2, BETA-VPE, AT3G52220, AT1G18940, SRF4, NAC102, VRN5, TUA4, AT3G48070, AT2G46000, AT5G07810, AT2G38905, AT5G10080, AT2G18540, EDL3, AT1G10590, S6K2, AT5G03285, HMGB4, CBF4, AT1G07080,
AT4G33080, RHL2, CYCT1;2, HRB1, AT2G17360, MTP11, AT3G59052, AHG1, NDB3, AT4G16146, SLK2, AT3G62260, G3Pp4, SPS3F, AT4G30970, NYC1, AT4G33540, Lhca6, AT2G38820, AT1G24580, AT3G52230, AT4G26910, AT5G55070, AT1G51540, RHF2A,
GAUT7, IP5PII, AT1G23070, NF-YC10, OEP6, AT5G58160, XTH7, LTP4, AT4G16660

Transcription factor gene: AT4G34000
Family: bZIP
Product: abscisic acid responsive elements-binding factor 3
